Organism: Pisum sativum
Source: MapMan bin assignment (PLAZA 5.0)

Genes assigned to this bin (1):
- Psat7g260280

MapMan bin: Lipid metabolism > glycerolipid biosynthesis > phosphatidylcholine > phosphotidyl-base N-methyltransferase
Identifier: 5.2.5.2
Parent bin: Lipid metabolism > glycerolipid biosynthesis > phosphatidylcholine
